Organism: Avicennia marina
Source: MapMan bin assignment (PLAZA 5.0)

Genes assigned to this bin (1):
- MSTRG.16421

MapMan bin: Chromatin organisation > post-translational histone modification > histone phosphorylation > protein kinase (Haspin)
Identifier: 12.3.5.3
Parent bin: Chromatin organisation > post-translational histone modification > histone phosphorylation
